Organism: Hydrogenothermus marinus. Proteins placed by automatic annotation (unreviewed entries).

Sub-pathway: CDP-diacylglycerol from sn-glycerol 3-phosphate
Step 3 of 3: phosphatidate cytidylyltransferase (EC 2.7.7.41). Genes: CLV39_1676 (A0A3M0B8Q9)
  a 1,2-diacyl-sn-glycero-3-phosphate + CTP + H(+) = a CDP-1,2-diacyl-sn-glycerol + diphosphate [RHEA:16229]

Pathway: CDP-diacylglycerol biosynthesis (phospholipid metabolism) in Hydrogenothermus marinus.
